Folate biosynthesis - Streptomyces bathyalis
KEGG pathway sbat00790
Organism: Streptomyces bathyalis (Prokaryotes > Bacteria > Actinomycetota > Streptomyces)
Derived from the reference map by orthology, which does not show that the pathway is active here.
Class: Metabolism > Metabolism of cofactors and vitamins

Tetrahydrofolate biosynthesis, GTP => THF (module M00126, partly present):
1. GTP => Formamidopyrimidine nucleoside triphosphate. GTP + H2O <=> Formamidopyrimidine nucleoside triphosphate (R00428, EC 3.5.4.16). Catalysed by GTP cyclohydrolase IA: folE (G4Z16_13510).
2. Formamidopyrimidine nucleoside triphosphate => 2,5-Diaminopyrimidine nucleoside triphosphate. Formamidopyrimidine nucleoside triphosphate + H2O <=> 2,5-Diaminopyrimidine nucleoside triphosphate + Formate (R05046, EC 3.5.4.16). Catalysed by GTP cyclohydrolase IA: folE.
3. 2,5-Diaminopyrimidine nucleoside triphosphate <=> 2,5-Diamino-6-(5'-triphosphoryl-3',4'-trihydroxy-2'-oxopentyl)-amino-4-oxopyrimidine (R05048, EC 3.5.4.16). Catalysed by GTP cyclohydrolase IA: folE.
4. 2,5-Diamino-6-(5'-triphosphoryl-3',4'-trihydroxy-2'-oxopentyl)-amino-4-oxopyrimidine => 7,8-Dihydroneopterin 3'-triphosphate. 7,8-Dihydroneopterin 3'-triphosphate + H2O <=> 2,5-Diamino-6-(5'-triphosphoryl-3',4'-trihydroxy-2'-oxopentyl)-amino-4-oxopyrimidine (R04639, EC 3.5.4.16). Catalysed by GTP cyclohydrolase IA: folE.
5. 7,8-Dihydroneopterin 3'-triphosphate => Dihydroneopterin phosphate. Reaction R04638. No gene is listed for this step.
6. Dihydroneopterin phosphate => 7,8-Dihydroneopterin. Reaction R04621. No gene is listed for this step.
- Alternative to steps 5-6: 7,8-Dihydroneopterin 3'-triphosphate => 7,8-Dihydroneopterin. 7,8-Dihydroneopterin 3'-triphosphate + 3 H2O <=> 7,8-Dihydroneopterin + 3 Orthophosphate (R04620, EC 3.1.3.1). Catalysed by alkaline phosphatase D: G4Z16_02130, G4Z16_24975, G4Z16_26355, G4Z16_30975.
7. 7,8-Dihydroneopterin => 6-(Hydroxymethyl)-7,8-dihydropterin. 7,8-Dihydroneopterin <=> Glycolaldehyde + 6-(Hydroxymethyl)-7,8-dihydropterin (R03504, EC 4.1.2.25). Catalysed by 7,8-dihydroneopterin aldolase/epimerase/oxygenase: folB (G4Z16_13495).
8. 6-(Hydroxymethyl)-7,8-dihydropterin => 6-Hydroxymethyl-7,8-dihydropterin diphosphate. ATP + 6-(Hydroxymethyl)-7,8-dihydropterin <=> AMP + 6-Hydroxymethyl-7,8-dihydropterin diphosphate (R03503, EC 2.7.6.3). Catalysed by 2-amino-4-hydroxy-6-hydroxymethyldihydropteridine diphosphokinase: folK (G4Z16_13500).
9. From the product of step 7: 6-(Hydroxymethyl)-7,8-dihydropterin => Dihydropteroate. 6-(Hydroxymethyl)-7,8-dihydropterin + 4-Aminobenzoate <=> Dihydropteroate + H2O (R03066, EC 2.5.1.15). Catalysed by dihydropteroate synthase: folP (G4Z16_13485).
10. From the product of step 8: 6-Hydroxymethyl-7,8-dihydropterin diphosphate => Dihydropteroate. 6-Hydroxymethyl-7,8-dihydropterin diphosphate + 4-Aminobenzoate <=> Diphosphate + Dihydropteroate (R03067, EC 2.5.1.15). Catalysed by dihydropteroate synthase: folP.
11. Dihydropteroate => Dihydrofolate. ATP + Dihydropteroate + L-Glutamate <=> ADP + Orthophosphate + Dihydrofolate (R02237, EC 6.3.2.12, 6.3.2.17). Catalysed by dihydrofolate synthase / folylpolyglutamate synthase: G4Z16_23380.
12. Dihydrofolate <=> Tetrahydrofolate. Reaction R00936 or R00939. No gene is listed for this step.

Molybdenum cofactor biosynthesis, GTP => molybdenum cofactor (module M00880, partly present):
1. GTP => (8S)-3',8-Cyclo-7,8-dihydroguanosine 5'-triphosphate. GTP + S-Adenosyl-L-methionine + Reduced acceptor <=> (8S)-3',8-Cyclo-7,8-dihydroguanosine 5'-triphosphate + 5'-Deoxyadenosine + L-Methionine + Acceptor (R09394, EC 4.1.99.22). Catalysed by GTP 3',8-cyclase: moaA (G4Z16_27420).
2. (8S)-3',8-Cyclo-7,8-dihydroguanosine 5'-triphosphate => Precursor Z. (8S)-3',8-Cyclo-7,8-dihydroguanosine 5'-triphosphate + H2O <=> Precursor Z + Diphosphate (R11372, EC 4.6.1.17). Catalysed by cyclic pyranopterin monophosphate synthase: moaC (G4Z16_20450).
3. Precursor Z => Molybdopterin. Precursor Z + 2 Thiocarboxy-[sulfur-carrier protein] <=> Molybdopterin + 2 Sulfur-carrier protein (R09395, EC 2.8.1.12). Catalysed by molybdopterin synthase catalytic subunit: G4Z16_10105.
4. Molybdopterin => Adenylated molybdopterin. Reaction R09726. No gene is listed for this step.
5. Adenylated molybdopterin => Molybdoenzyme molybdenum cofactor. Adenylated molybdopterin + Molybdate <=> Molybdoenzyme molybdenum cofactor + AMP + H2O (R09735, EC 2.10.1.1). Catalysed by molybdopterin molybdotransferase: G4Z16_04370, G4Z16_04375, G4Z16_16555, G4Z16_20445.

Further reactions:
- GTP => 2,5-Diamino-6-(5-phospho-D-ribosylamino)pyrimidin-4(3H)-one. GTP + 4 H2O <=> Formate + 2,5-Diamino-6-(5-phospho-D-ribosylamino)pyrimidin-4(3H)-one + 2 Orthophosphate (R00425, EC 3.5.4.25). Catalysed by GTP cyclohydrolase II: ribA (G4Z16_02635); 3,4-dihydroxy 2-butanone 4-phosphate synthase / GTP cyclohydrolase II: G4Z16_29785.
- 7,8-Dihydroneopterin => 7,8-Dihydroxanthopterin. 7,8-Dihydroneopterin + Oxygen <=> 7,8-Dihydroxanthopterin + Formate + Glycolaldehyde (R11037, EC 1.13.11.81). Catalysed by 7,8-dihydroneopterin aldolase/epimerase/oxygenase: folB.
- 7,8-Dihydroneopterin <=> 7,8-Dihydromonapterin (R11073, EC 5.1.99.8). Catalysed by 7,8-dihydroneopterin aldolase/epimerase/oxygenase: folB.
- Tetrahydrofolate <=> THF-L-glutamate. ATP + Tetrahydrofolate + L-Glutamate <=> ADP + Orthophosphate + THF-L-glutamate (R00942, EC 6.3.2.17). Catalysed by dihydrofolate synthase / folylpolyglutamate synthase: G4Z16_23380.
- 4a-Hydroxytetrahydrobiopterin => Dihydrobiopterin. 4a-Hydroxytetrahydrobiopterin <=> Dihydrobiopterin + H2O (R04734, EC 4.2.1.96). Catalysed by 4a-hydroxytetrahydrobiopterin dehydratase: G4Z16_04445.
- Molybdoenzyme molybdenum cofactor => Guanylyl molybdenum cofactor. Molybdoenzyme molybdenum cofactor + GTP <=> Guanylyl molybdenum cofactor + Diphosphate (R11581, EC 2.7.7.77). Catalysed by molybdenum cofactor guanylyltransferase: G4Z16_04350.
- Chorismate => 4-Amino-4-deoxychorismate. Chorismate + L-Glutamine <=> 4-Amino-4-deoxychorismate + L-Glutamate (R01716, EC 2.6.1.85). Catalysed by para-aminobenzoate synthetase component II: G4Z16_16325; para-aminobenzoate synthetase component I: G4Z16_29185.
- THF-polyglutamate <=> THF-polyglutamate. ATP + THF-polyglutamate(n) + L-Glutamate <=> ADP + Orthophosphate + THF-polyglutamate(n+1) (R04241, EC 6.3.2.17). Catalysed by dihydrofolate synthase / folylpolyglutamate synthase: G4Z16_23380.
